Organism: Halodesulfovibrio spirochaetisodalis. Proteins placed by automatic annotation (unreviewed entries).

Sub-pathway: AMP from IMP
Step 1 of 2: adenylosuccinate synthase (EC 6.3.4.4). Genes: purA (SP90_13110, A0A1B7XAE1)
  IMP + L-aspartate + GTP = N(6)-(1,2-dicarboxyethyl)-AMP + GDP + phosphate + 2 H(+) [RHEA:15753]
Step 2 of 2: adenylosuccinate lyase (EC 4.3.2.2). Genes: SP90_01745 (A0A1B7XMU8)
  (2S)-2-[5-amino-1-(5-phospho-beta-D-ribosyl)imidazole-4-carboxamido]succinate = 5-amino-1-(5-phospho-beta-D-ribosyl)imidazole-4-carboxamide + fumarate [RHEA:23920]
  N(6)-(1,2-dicarboxyethyl)-AMP = fumarate + AMP [RHEA:16853]

Pathway: AMP biosynthesis via de novo pathway (purine metabolism) in Halodesulfovibrio spirochaetisodalis.
